Trehalose biosynthesis in Mycolicibacterium gilvum Spyr1

Class: Glycan biosynthesis. Proteins placed by automatic annotation (unreviewed entries).

Member: trehalose-phosphatase (EC 3.1.3.12). Genes: Mspyr1_47090 (E6THJ0)
  alpha,alpha-trehalose 6-phosphate + H2O = alpha,alpha-trehalose + phosphate [RHEA:23420]
Other members. Genes: Mspyr1_29760 (E6TAL4)
